Protoporphyrin-IX biosynthesis in Roseateles depolymerans

Class: Porphyrin-containing compound metabolism. Proteins placed by automatic annotation (unreviewed entries).

Sub-pathway: 5-aminolevulinate from L-glutamyl-tRNA(Glu)
Step 1 of 2: glutamyl-tRNA reductase (EC 1.2.1.70). Genes: hemA (RD2015_1029, A0A0U3MRE0), hemA (RD2015_1069, A0A0U3N018)
  (S)-4-amino-5-oxopentanoate + tRNA(Glu) + NADP(+) = L-glutamyl-tRNA(Glu) + NADPH + H(+) [RHEA:12344]
Step 2 of 2: glutamate-1-semialdehyde 2,1-aminomutase (EC 5.4.3.8). Genes: hemL (RD2015_4133, A0A0U3D4Q3)
  (S)-4-amino-5-oxopentanoate = 5-aminolevulinate [RHEA:14265]

Sub-pathway: coproporphyrinogen-III from 5-aminolevulinate
Step 1 of 4: porphobilinogen synthase (EC 4.2.1.24). Genes: RD2015_4457 (A0A0U3LR34)
  2 5-aminolevulinate = porphobilinogen + 2 H2O + H(+) [RHEA:24064]
Step 2 of 4: hydroxymethylbilane synthase (EC 2.5.1.61). Genes: hemC (RD2015_3721, A0A0U3LJA0)
  4 porphobilinogen + H2O = hydroxymethylbilane + 4 NH4(+) [RHEA:13185]
Step 4 of 4: uroporphyrinogen decarboxylase (EC 4.1.1.37). Genes: hemE (RD2015_432, A0A0U3LJ81)
  uroporphyrinogen III + 4 H(+) = coproporphyrinogen III + 4 CO2 [RHEA:19865]

Sub-pathway: protoporphyrinogen-IX from coproporphyrinogen-III (AdoMet route)
Step 1 of 1: coproporphyrinogen dehydrogenase (EC 1.3.98.3). Genes: RD2015_3298 (A0A0U3MJU7)
  coproporphyrinogen III + 2 S-adenosyl-L-methionine = protoporphyrinogen IX + 2 5'-deoxyadenosine + 2 L-methionine + 2 CO2 [RHEA:15425]

Sub-pathway: protoporphyrinogen-IX from coproporphyrinogen-III (O2 route)
Step 1 of 1: coproporphyrinogen oxidase (EC 1.3.3.3). Genes: hemF (RD2015_3469, A0A0U3D2W5)
  coproporphyrinogen III + O2 + 2 H(+) = protoporphyrinogen IX + 2 CO2 + 2 H2O [RHEA:18257]

Sub-pathway: protoporphyrin-IX from protoporphyrinogen-IX
Step 1 of 1. Genes: RD2015_4456 (A0A0U2UAK6)
  protoporphyrinogen IX + 3 A = protoporphyrin IX + 3 AH2 [RHEA:62000]
